Phospholipid metabolism in Spiroplasma floricola 23-6

Class: Lipid metabolism. Proteins placed by automatic annotation (unreviewed entries).

Member: acyl phosphate:glycerol-3-phosphate acyltransferase (EC 2.3.1.275). Genes: plsY (SFLOR_v1c05770, A0A2K8SDV2)
  an acyl phosphate + sn-glycerol 3-phosphate = a 1-acyl-sn-glycero-3-phosphate + phosphate [RHEA:34075]
Member: phosphate acyltransferase (EC 2.3.1.274). Genes: plsX (SFLOR_v1c08920, A0A2K8SGK1)
  a fatty acyl-[ACP] + phosphate = an acyl phosphate + holo-[ACP] [RHEA:42292]
